L-methionine biosynthesis via de novo pathway in Pedobacter yulinensis

Class: Amino-acid biosynthesis. Proteins placed by automatic annotation (unreviewed entries).

Sub-pathway: L-homocysteine from O-succinyl-L-homoserine
Step 1 of 1. Genes: metZ (C7T94_15685, A0A2T3HIG7)
  O-succinyl-L-homoserine + hydrogen sulfide = L-homocysteine + succinate [RHEA:27826]

Sub-pathway: L-homoserine from L-aspartate
Step 1 of 3: aspartate kinase (EC 2.7.2.4). Genes: C7T94_09780 (A0A2T3HKF8), C7T94_12025 (A0A2T3HN22)
  L-aspartate + ATP = 4-phospho-L-aspartate + ADP [RHEA:23776]
Step 1 of 3: aspartate kinase (EC 2.7.2.4); homoserine dehydrogenase (EC 1.1.1.3). Genes: C7T94_05810 (A0A2T3HP80)
  L-aspartate + ATP = 4-phospho-L-aspartate + ADP [RHEA:23776]
  L-homoserine + NAD(+) = L-aspartate 4-semialdehyde + NADH + H(+) [RHEA:15757]
  L-homoserine + NADP(+) = L-aspartate 4-semialdehyde + NADPH + H(+) [RHEA:15761]
Step 2 of 3: aspartate-semialdehyde dehydrogenase (EC 1.2.1.11). Genes: asd (C7T94_00245, A0A2T3HQ60)
  L-aspartate 4-semialdehyde + phosphate + NADP(+) = 4-phospho-L-aspartate + NADPH + H(+) [RHEA:24284]
Step 3 of 3: homoserine dehydrogenase (EC 1.1.1.3). Genes: C7T94_12745 (A0A2T3HLT6)
  L-homoserine + NADP(+) = L-aspartate 4-semialdehyde + NADPH + H(+) [RHEA:15761]

Sub-pathway: L-methionine from L-homocysteine (MetE route)
Step 1 of 1: 5-methyltetrahydropteroyltriglutamate--homocysteine S-methyltransferase (EC 2.1.1.14). Genes: metE (C7T94_02755, A0A2T3HRF5)
  5-methyltetrahydropteroyltri-L-glutamate + L-homocysteine = tetrahydropteroyltri-L-glutamate + L-methionine [RHEA:21196]

Sub-pathway: L-methionine from L-homocysteine (MetH route)
Step 1 of 1: methionine synthase (EC 2.1.1.13). Genes: C7T94_05845 (A0A2T3HPB4)
  (6S)-5-methyl-5,6,7,8-tetrahydrofolate + L-homocysteine = (6S)-5,6,7,8-tetrahydrofolate + L-methionine [RHEA:11172]

Sub-pathway: O-acetyl-L-homoserine from L-homoserine
Step 1 of 1: homoserine O-acetyltransferase (EC 2.3.1.31). Genes: metX (C7T94_12740, A0A2T3HLW2)
  L-homoserine + acetyl-CoA = O-acetyl-L-homoserine + CoA [RHEA:13701]
